Organism: Zopfia rhizophila CBS 207.26. Proteins placed by automatic annotation (unreviewed entries).

Sub-pathway: XMP from IMP
Step 1 of 1: IMP dehydrogenase (EC 1.1.1.205). Genes: K469DRAFT_706737 (A0A6A6EA75)
  IMP + NAD(+) + H2O = XMP + NADH + H(+) [RHEA:11708]

Pathway: XMP biosynthesis via de novo pathway (purine metabolism) in Zopfia rhizophila CBS 207.26.
